Organism: Indicator maculatus. Proteins placed by automatic annotation (unreviewed entries).

Sub-pathway: CTP from cytidine
Step 1 of 3: uridine/cytidine kinase (EC 2.7.1.48). Genes: Uck2 (INDMAC_R04723, A0A7L1GK95)
  uridine + ATP = UMP + ADP + H(+) [RHEA:16825]
  cytidine + ATP = CMP + ADP + H(+) [RHEA:24674]
Step 1 of 3: uridine/cytidine kinase (EC 2.7.1.48). Genes: Uck1 (INDMAC_R09583, A0A7L1GPN3), Uckl1_1 (INDMAC_R09541, A0A7L1GZL3)
  cytidine + ATP = CMP + ADP + H(+) [RHEA:24674]
  uridine + ATP = UMP + ADP + H(+) [RHEA:16825]

Pathway: CTP biosynthesis via salvage pathway (pyrimidine metabolism) in Indicator maculatus.
